L-proline degradation into L-glutamate in Pararobbsia alpina

Class: Amino-acid degradation. Proteins placed by automatic annotation (unreviewed entries).

Sub-pathway: L-glutamate from L-proline
Step 2 of 2: L-glutamate gamma-semialdehyde dehydrogenase (EC 1.2.1.88); proline dehydrogenase (EC 1.5.5.2). Genes: putA (LMG28138_00612, A0A6S7C1D5)
  L-glutamate 5-semialdehyde + NAD(+) + H2O = L-glutamate + NADH + 2 H(+) [RHEA:30235]
  L-proline + a quinone = (S)-1-pyrroline-5-carboxylate + a quinol + H(+) [RHEA:23784]
